Lipoprotein biosynthesis (signal peptide cleavage) in Bacteroides fluxus YIT 12057

Class: Protein modification. Proteins placed by automatic annotation (unreviewed entries).

Other members. Genes: lspA (HMPREF9446_02329, F3PUA6)
